Organism: Homo sapiens

Components:
1. TEX28 (Testis-specific protein TEX28, UniProt O15482)
2. TMCC2 (Transmembrane and coiled-coil domains protein 2, UniProt O75069)
3. TMCC1 (Transmembrane and coiled-coil domains protein 1, UniProt O94876)
4. HDGFL3 (Hepatoma-derived growth factor-related protein 3, UniProt Q9Y3E1)

hu.MAP: huMAP3_11632.1
Evidence: machine learning method evidence used in automatic assertion (ECO:0008004)

Complex: Predicted complex HDGFL3-TEX28-TMCC1-TMCC2
Complex Portal accession: CPX-18441